Pathway: Quorum sensing - Streptomyces violaceoruber
KEGG pathway svu02024
Organism: Streptomyces violaceoruber (Prokaryotes > Bacteria > Actinomycetota > Streptomyces)
Derived from the reference map by orthology, which does not show that the pathway is active here.
Class: Cellular Processes > Cellular community - prokaryotes

## Genes
  B1H20_07105: anthranilate synthase component I [K01657; EC 4.1.3.27]
  B1H20_34065: peptidase M23 [K08642; EC 3.4.24.-]
  B1H20_07490: 3-deoxy-7-phosphoheptulonate synthase class II [K01626; EC 2.5.1.54]
  B1H20_07495: phenazine-specific anthranilate synthase component I [K13063; EC 2.6.1.86]
  B1H20_27730: DNA-binding response regulator [K07667]
  B1H20_19655: glutamate decarboxylase [K01580; EC 4.1.1.15]
  B1H20_09325: ABC transporter substrate-binding protein [K02055]
  B1H20_09315: ABC transporter permease [K02053]
  B1H20_09320: ABC transporter permease [K02054]
  B1H20_09310: spermidine/putrescine ABC transporter ATP-binding protein [K02052]
  B1H20_06815: branched chain amino acid ABC transporter substrate-binding protein [K01999]
  B1H20_20570: flagellar motor protein MotA [K01999]
  B1H20_28275: amino acid ABC transporter substrate-binding protein [K01999]
  B1H20_06820: branched-chain amino acid ABC transporter permease [K01997]
  B1H20_28270: branched-chain amino acid ABC transporter permease [K01997]
  B1H20_06825: branched-chain amino acid ABC transporter permease [K01998]
  B1H20_06830: ABC transporter ATP-binding protein [K01995]
  B1H20_28265: ABC transporter ATP-binding protein [K01995]
  B1H20_06835: ABC transporter ATP-binding protein [K01996]
  B1H20_28260: ABC transporter ATP-binding protein [K01996]
  B1H20_00700: acyl-CoA synthetase [K01897; EC 6.2.1.3]
  B1H20_05435: acyl-CoA synthetase [K01897; EC 6.2.1.3]
  B1H20_07560: long-chain fatty acid--CoA ligase [K01897; EC 6.2.1.3]
  B1H20_09845: long-chain fatty acid--CoA ligase [K01897; EC 6.2.1.3]
  B1H20_13800: long-chain fatty acid--CoA ligase [K01897; EC 6.2.1.3]
  B1H20_29905: hypothetical protein [K01897; EC 6.2.1.3]
  B1H20_30630: long-chain fatty acid--CoA ligase [K01897; EC 6.2.1.3]
  B1H20_15075: Crp/Fnr family transcriptional regulator [K10914]
  B1H20_18090: Crp/Fnr family transcriptional regulator [K10914]
  B1H20_14685: serine/threonine protein kinase [K20333]
  B1H20_04155: riboflavin biosynthesis protein RibD [K11752; EC 3.5.4.26, 1.1.1.193]
  B1H20_23910: peptide ABC transporter substrate-binding protein [K15580]
  B1H20_23935: peptide ABC transporter substrate-binding protein [K15580]
  B1H20_23915: ABC transporter permease [K15581]
  B1H20_23940: ABC transporter permease [K15581]
  B1H20_23920: peptide ABC transporter permease [K15582]
  B1H20_23945: peptide ABC transporter permease [K15582]
  B1H20_23925: ABC transporter ATP-binding protein [K15583]
  B1H20_23950: ABC transporter ATP-binding protein [K15583]
  B1H20_23930: ABC transporter ATP-binding protein [K10823]
  B1H20_23955: ABC transporter ATP-binding protein [K10823]
  B1H20_03420: peptide-binding protein [K02035]
  B1H20_05225: peptide-binding protein [K02035]
  B1H20_19300: ABC transporter substrate-binding protein [K02035]
  B1H20_22450: peptide-binding protein [K02035]
  B1H20_23900: hypothetical protein [K02035]
  B1H20_24235: ABC transporter substrate-binding protein [K02035]
  B1H20_25850: ABC transporter substrate-binding protein [K02035]
  B1H20_27055: ABC transporter substrate-binding protein [K02035]
  B1H20_27925: ABC transporter substrate-binding protein [K02035]
  B1H20_33085: hypothetical protein [K02035]
  B1H20_19305: ABC transporter permease [K02033]
  B1H20_24245: ABC transporter permease [K02033]
  B1H20_25855: peptide ABC transporter permease [K02033]
  B1H20_27050: ABC transporter permease [K02033]
  B1H20_27935: ABC transporter permease [K02033]
  B1H20_33090: ABC transporter permease [K02033]
  B1H20_24240: peptide ABC transporter permease [K02034]
  B1H20_25860: ABC transporter permease [K02034]
  B1H20_27045: ABC transporter permease [K02034]
  B1H20_27930: peptide ABC transporter permease [K02034]
  B1H20_33095: ABC transporter permease [K02034]
  B1H20_24250: ABC transporter ATP-binding protein [K02031]
  B1H20_25865: ABC transporter ATP-binding protein [K02031]
  B1H20_27040: ABC transporter ATP-binding protein [K02031]
  B1H20_27940: ABC transporter ATP-binding protein [K02031]
  B1H20_33100: ABC transporter ATP-binding protein [K02031]
  B1H20_25870: ABC transporter ATP-binding protein [K02032]
  B1H20_27945: peptide ABC transporter ATP-binding protein [K02032]
  B1H20_33105: ABC transporter ATP-binding protein [K02032]
  B1H20_11360: hypothetical protein [K03217]
  B1H20_17180: membrane protein insertase YidC [K03217]
  B1H20_30560: protein translocase subunit SecDF [K12257]
  B1H20_21545: preprotein translocase subunit SecE [K03073]
  B1H20_06570: preprotein translocase subunit SecG [K03075]
  B1H20_21830: preprotein translocase subunit SecY [K03076]
  B1H20_04510: preprotein translocase subunit YajC [K03210]
  B1H20_12125: preprotein translocase subunit SecA [K03070; EC 7.4.2.8]
  B1H20_26565: signal recognition particle-docking protein FtsY [K03110]
  B1H20_26595: signal recognition particle protein [K03106; EC 3.6.5.4]
  B1H20_25975: phospholipase C, phosphocholine-specific [K01114; EC 3.1.4.3]
